UDP-N-acetyl-alpha-D-glucosamine biosynthesis in Paenibacillus lycopersici

Class: Nucleotide-sugar biosynthesis. Proteins placed by automatic annotation (unreviewed entries).

Sub-pathway: UDP-N-acetyl-alpha-D-glucosamine from N-acetyl-alpha-D-glucosamine 1-phosphate
Step 1 of 1: UDP-N-acetylglucosamine diphosphorylase (EC 2.7.7.23); glucosamine-1-phosphate N-acetyltransferase (EC 2.3.1.157). Genes: glmU (GXP70_00975, A0A6C0FWX0)
  N-acetyl-alpha-D-glucosamine 1-phosphate + UTP + H(+) = UDP-N-acetyl-alpha-D-glucosamine + diphosphate [RHEA:13509]
  alpha-D-glucosamine 1-phosphate + acetyl-CoA = N-acetyl-alpha-D-glucosamine 1-phosphate + CoA + H(+) [RHEA:13725]
